Amino Acid Metabolism in Anaerosporomusa subterranea RU4
Subsystem of EMBL GEMs Anaerosporomusa subterranea RU4, a genome-scale metabolic model of Anaerosporomusa subterranea RU4. It holds 6 reactions and 8 genes.
The model file names no subsystems; reactions are grouped by the subsystem or pathway that their identifiers have in BiGG, VMH, KEGG or MetaCyc, so a group may be only a fragment of its pathway.

- L-Alanine + H2O + NAD+ → H+ + NADH + Ammonium + Pyruvate in the cytosol. L-alanine dehydrogenase (EC 1.4.1.1), encoded by WP_066245689.1.
- L-Aspartate 4-semialdehyde + H+ + NADPH + Putrescine → H2O + NADP+ + Carboxyspermidine in the cytosol. Carboxyspermidine dehydrogenase (EC 1.5.1.43), encoded by WP_066236598.1.
- H+ + Carboxyspermidine → CO2 + Spermidine in the cytosol. Carboxynorspermidine decarboxylase (EC 4.1.1.96), encoded by WP_066236596.1.
- LL-2,6-Diaminoheptanedioate + 2-Oxoglutarate → L-Glutamate + H+ + H2O + 2,3,4,5-Tetrahydrodipicolinate in the cytosol. LL-diaminopimelate aminotransferase (EC 2.6.1.83), encoded by WP_066244743.1.
- N2-Acetyl-L-ornithine + L-Glutamate ⇌ N-Acetyl-L-glutamate + Ornithine in the cytosol. Ornithine transacetylase (EC 2.3.1.35), encoded by WP_066238028.1 or WP_066238432.1.
- Glyceraldehyde 3-phosphate + L-Glutamine + Alpha-D-Ribose 5-phosphate → L-Glutamate + H+ + 3 H2O + Phosphate + Pyridoxal 5'-phosphate in the cytosol. Pyridoxal-5-phosphate synthase, encoded by WP_066245453.1 and WP_066245455.1.